Base excision repair - Ammonicoccus fulvus
KEGG pathway afuv03410
Organism: Ammonicoccus fulvus (Prokaryotes > Bacteria > Actinomycetota > Ammonicoccus)
Derived from the reference map by orthology, which does not show that the pathway is active here.
Class: Genetic Information Processing > Replication and repair

[Genes]
nth (AADG42_04410): (GenBank) endonuclease III [K10773; EC 3.2.2.-, 4.2.99.18]
AADG42_15095: uracil-DNA glycosylase [K03648; EC 3.2.2.27]
AADG42_04940: A/G-specific adenine glycosylase [K03575; EC 3.2.2.31]
AADG42_15130: DNA-3-methyladenine glycosylase [K03652; EC 3.2.2.21]
AADG42_03345: DNA-formamidopyrimidine glycosylase family protein [K10563; EC 3.2.2.23, 4.2.99.18]
mutM (AADG42_12715): (GenBank) bifunctional DNA-formamidopyrimidine glycosylase/DNA-(apurinic or apyrimidinic site) lyase [K10563; EC 3.2.2.23, 4.2.99.18]
AADG42_06760: DNA-formamidopyrimidine glycosylase family protein [K05522; EC 3.2.2.-, 4.2.99.18]
AADG42_16170: DNA-formamidopyrimidine glycosylase family protein [K05522; EC 3.2.2.-, 4.2.99.18]
AADG42_02735: hypothetical protein [K01247; EC 3.2.2.21]
AADG42_03790: AlkA N-terminal domain-containing protein [K13529; EC 3.2.2.21]
AADG42_15025: DNA-3-methyladenine glycosylase I [K01246; EC 3.2.2.20]
AADG42_13445: mismatch-specific DNA-glycosylase [K03649; EC 3.2.2.28]
AADG42_06020: exodeoxyribonuclease III [K01142; EC 3.1.11.2]
AADG42_16765: exodeoxyribonuclease III [K01142; EC 3.1.11.2]
AADG42_18005: deoxyribonuclease IV [K01151; EC 3.1.21.2]
polA (AADG42_13500): (GenBank) DNA polymerase I [K02335; EC 2.7.7.7]
ligA (AADG42_08820): (GenBank) NAD-dependent DNA ligase LigA [K01972; EC 6.5.1.2]
